MapMan bin: RNA biosynthesis > RNA polymerase III-dependent transcription > TFIIIb transcription factor complex > component BDP1
Species: Musa acuminata
Database: MapMan bin assignment (PLAZA 5.0)
Identifier: 15.4.3.2
Parent bin: RNA biosynthesis > RNA polymerase III-dependent transcription > TFIIIb transcription factor complex

Genes assigned to this bin (3):
- Ma02_g24990
- Ma05_g32140
- Ma11_g25200
